Organism: Candidatus Nitrosymbiomonas proteolyticus, genome GCA_017347465.1 (Other_Bacteria); 23 of 26 orthologous groups of one pathway present.

- AlaS, Alanyl-tRNA synthetase (COG0013; EC 6.1.1.7): NPRO_06390 (BBO23044.1, 929 aa)
- AsnS, Aspartyl/asparaginyl-tRNA synthetase (COG0017; EC 6.1.1.22): NPRO_06980 (BBO23103.1, 467 aa)
- ArgS, Arginyl-tRNA synthetase (COG0018; EC 6.1.1.19): NPRO_02810 (BBO22686.1, 744 aa)
- AspS, Aspartyl-tRNA synthetase (COG0173; EC 6.1.1.12): NPRO_23420 (BBO24747.1, 580 aa)
- CysS, Cysteinyl-tRNA synthetase (COG0215; EC 6.1.1.16): NPRO_06720 (BBO23077.1, 501 aa)
- GatA, Asp-tRNAAsn/Glu-tRNAGln amidotransferase A subunit or related amidase (COG0154; EC 6.3.5.7): NPRO_11090 (BBO23514.1, 482 aa), NPRO_23230 (BBO24728.1, 566 aa)
- GatB, Asp-tRNAAsn/Glu-tRNAGln amidotransferase B subunit (COG0064): NPRO_12060 (BBO23611.1, 484 aa)
- GatC, Asp-tRNAAsn/Glu-tRNAGln amidotransferase C subunit (COG0721): NPRO_11100 (BBO23515.1, 152 aa)
- GlyS, Glycyl-tRNA synthetase beta subunit (COG0751; EC 6.1.1.14): NPRO_10820 (BBO23487.1, 699 aa)
- GlyQ, Glycyl-tRNA synthetase alpha subunit (COG0752; EC 6.1.1.14): NPRO_12540 (BBO23659.1, 316 aa)
- HisS, Histidyl-tRNA synthetase (COG0124; EC 6.1.1.21): NPRO_22230 (BBO24628.1, 420 aa)
- IleS, Isoleucyl-tRNA synthetase (COG0060; EC 6.1.1.5): NPRO_09140 (BBO23319.1, 927 aa)
- LeuS, Leucyl-tRNA synthetase (COG0495; EC 6.1.1.4): NPRO_17480 (BBO24153.1, 898 aa)
- LysU, Lysyl-tRNA synthetase (class II) (COG1190; EC 6.1.1.6): NPRO_16830 (BBO24088.1, 525 aa)
- MetG, Methionyl-tRNA synthetase (COG0143; EC 6.1.1.10): NPRO_06140 (BBO23019.1, 642 aa)
- PheS, Phenylalanyl-tRNA synthetase alpha subunit (COG0016; EC 6.1.1.20): NPRO_16540 (BBO24059.1, 332 aa)
- PheT, Phenylalanyl-tRNA synthetase beta subunit (COG0072; EC 6.1.1.20): NPRO_17840 (BBO24189.1, 674 aa)
- ProS, Prolyl-tRNA synthetase (COG0442; EC 6.1.1.15): NPRO_04730 (BBO22878.1, 504 aa)
- SerS, Seryl-tRNA synthetase (COG0172; EC 6.1.1.11): NPRO_05710 (BBO22976.1, 429 aa)
- TrpS, Tryptophanyl-tRNA synthetase (COG0180; EC 6.1.1.2): NPRO_00420 (BBO22447.1, 332 aa)
- TyrS, Tyrosyl-tRNA synthetase (COG0162; EC 6.1.1.1): NPRO_09630 (BBO23368.1, 402 aa)
- ThrS, Threonyl-tRNA synthetase (COG0441; EC 6.1.1.3): NPRO_06800 (BBO23085.1, 606 aa)
- ValS, Valyl-tRNA synthetase (COG0525; EC 6.1.1.9): NPRO_06520 (BBO23057.1, 869 aa)
Not found in this genome: GRS1 (COG0423), LysS (COG1384), SepRS (COG2024)

Pathway or system: Aminoacyl-tRNA synthetases.
